A KEGG organism pathway
Organism: Frateuria soli (Prokaryotes > Bacteria > other Gammaproteobacteria > Frateuria)
Projected from a reference pathway through KEGG orthologs, so not all of it need apply to this organism.

## Reaction sequence 1 (genes listed for only part of it)
(1) 3-Phospho-D-glycerate => 3-Phosphonooxypyruvate. 3-Phospho-D-glycerate + NAD+ <=> 3-Phosphonooxypyruvate + NADH + H+ (R01513, EC 1.1.1.95). Catalysed by D-3-phosphoglycerate dehydrogenase / 2-oxoglutarate reductase: serA (LQ771_10565).
(2) 3-Phosphonooxypyruvate => O-Phospho-L-serine. O-Phospho-L-serine + 2-Oxoglutarate <=> 3-Phosphonooxypyruvate + L-Glutamate (R04173, EC 2.6.1.52). Catalysed by phosphoserine aminotransferase: serC (LQ771_05675).
(3) O-Phospho-L-serine => L-Serine. Reaction R00582. No gene is listed for this step.

## Further reactions
Glycine => L-Serine. 5,10-Methylenetetrahydrofolate + Glycine + H2O <=> Tetrahydrofolate + L-Serine (R00945, EC 2.1.2.1). Catalysed by glycine hydroxymethyltransferase: LQ771_11660.
2-Phospho-D-glycerate <=> Phosphoenolpyruvate. 2-Phospho-D-glycerate <=> Phosphoenolpyruvate + H2O (R00658, EC 4.2.1.11). Catalysed by enolase 1/2/3: eno (LQ771_06145).
Phosphoenolpyruvate => Oxaloacetate. Orthophosphate + Oxaloacetate <=> H2O + Phosphoenolpyruvate + CO2 (R00345, EC 4.1.1.31). Catalysed by phosphoenolpyruvate carboxylase: LQ771_01420.
Oxaloacetate => (S)-Malate. (S)-Malate + NAD+ <=> Oxaloacetate + NADH + H+ (R00342, EC 1.1.1.37). Catalysed by malate dehydrogenase: LQ771_09510.
Acetate <=> Acetyl phosphate. ATP + Acetate <=> ADP + Acetyl phosphate (R00315, EC 2.7.2.1). Catalysed by acetate kinase: LQ771_07270.
Acetate <=> Acetyl-CoA. ATP + Acetate + CoA <=> AMP + Diphosphate + Acetyl-CoA (R00235, EC 6.2.1.1). Catalysed by acetyl-CoA synthetase: acs (LQ771_14930).
(2R)-3-Sulfolactate => 3-Sulfopyruvate. (2R)-3-Sulfolactate + NAD+ <=> 3-Sulfopyruvate + NADH + H+ (R07136, EC 1.1.1.37). Catalysed by malate dehydrogenase: LQ771_09510.
Glycerone phosphate <=> D-Fructose 1,6-bisphosphate. D-Fructose 1,6-bisphosphate <=> Glycerone phosphate + D-Glyceraldehyde 3-phosphate (R01068, EC 4.1.2.13). Catalysed by fructose-bisphosphate aldolase, class I: LQ771_12230.
D-Fructose 1,6-bisphosphate => D-Fructose 6-phosphate. D-Fructose 1,6-bisphosphate + H2O <=> D-Fructose 6-phosphate + Orthophosphate (R00762, EC 3.1.3.11). Catalysed by fructose-1,6-bisphosphatase I: LQ771_14900.
D-Fructose 6-phosphate => D-Fructose 1,6-bisphosphate. ATP + D-Fructose 6-phosphate <=> ADP + D-Fructose 1,6-bisphosphate (R00756, EC 2.7.1.11). Catalysed by ATP-dependent phosphofructokinase / diphosphate-dependent phosphofructokinase: LQ771_13050.
L-Serine => 5,10-Methylenetetrahydromethanopterin. L-Serine + 5,6,7,8-Tetrahydromethanopterin <=> 5,10-Methylenetetrahydromethanopterin + Glycine + H2O (R09099, EC 2.1.2.1). Catalysed by glycine hydroxymethyltransferase: LQ771_11660.
2-Phospho-D-glycerate <=> 3-Phospho-D-glycerate (R01518, EC 5.4.2.11). Catalysed by 2,3-bisphosphoglycerate-dependent phosphoglycerate mutase: gpmA (LQ771_14070).
Pyruvate => Phosphoenolpyruvate. ATP + Pyruvate + H2O <=> AMP + Phosphoenolpyruvate + Orthophosphate (R00199, EC 2.7.9.2). Catalysed by pyruvate, water dikinase: ppsA (LQ771_08045).
S-(Hydroxymethyl)glutathione => S-Formylglutathione. S-(Hydroxymethyl)glutathione + NAD+ <=> S-Formylglutathione + NADH + H+ (R06983, EC 1.1.1.284). Catalysed by S-(hydroxymethyl)glutathione dehydrogenase / alcohol dehydrogenase: LQ771_13965.
S-Formylglutathione => Formate. S-Formylglutathione + H2O <=> Formate + Glutathione (R00527, EC 3.1.2.12). Catalysed by S-formylglutathione hydrolase: fghA (LQ771_09785).

This pathway is Methane metabolism - Frateuria soli.
KEGG pathway fsg00680
Class: Metabolism > Energy metabolism
